Prephenate biosynthesis in Nostoc edaphicum CCNP1411

Class: Metabolic intermediate biosynthesis. Proteins placed by automatic annotation (unreviewed entries).

Sub-pathway: prephenate from chorismate
Step 1 of 1: chorismate mutase (EC 5.4.99.5). Genes: aroH (HUN01_05515, A0A7D7QCR5)
  chorismate = prephenate [RHEA:13897]
